KBase model GCF_000328565.1: Inorganic Ion Transport and Metabolism
Organism: Mycobacterium sp. JS623
13 reactions and 23 genes.
The model file names no subsystems; reactions are grouped by the subsystem or pathway that their identifiers have in BiGG, VMH, KEGG or MetaCyc, so a group may be only a fragment of its pathway.

reaction | equation | compartment | EC | gene rule | PMID
nitrite transport in via proton symport, reversible | H+ [extracellular space] + Nitrite [extracellular space] ⇌ H+ [cytosol] + Nitrite [cytosol] | several | - | MYCSM_RS01105 | -
Cadmium-translocating P-type ATPase | H2O [cytosol] + ATP [cytosol] + Cd2+ [cytosol] → ADP [cytosol] + Phosphate [cytosol] + H+ [cytosol] + Cd2+ [extracellular space] | several | 3.6.3.3, 3.6.3.46, 3.A.3.-.- | MYCSM_RS30150 and MYCSM_RS23185 | -
FMNH2-dependent monooxygenase (sulfoacetate) | O2 + FMNH2 + Sulfoacetate → H2O + Glyoxalate + FMN + H+ + Sulfite | cytosol | - | MYCSM_RS17785 | -
phosphate-transporting ATPase | H2O [cytosol] + ATP [cytosol] + Phosphate [extracellular space] ⇌ ADP [cytosol] + 2 Phosphate [cytosol] + H+ [cytosol] | several | 3.6.3.27, 3.A.1.7.-, 7.3.2.1 | MYCSM_RS27050 and MYCSM_RS27040 and MYCSM_RS27045 and MYCSM_RS27035 | -
zinc transport via ABC system | H2O [cytosol] + ATP [cytosol] + Zn2+ [extracellular space] → ADP [cytosol] + Phosphate [cytosol] + Zn2+ [cytosol] + H+ [cytosol] | several | 3.A.1.15.-, 7.2.2.s | MYCSM_RS28235 and MYCSM_RS28225 and MYCSM_RS09800 and MYCSM_RS09790 and MYCSM_RS28230 and MYCSM_RS09785 | -
K(+)-importing ATPase | H2O [cytosol] + ATP [cytosol] + K+ [extracellular space] → ADP [cytosol] + Phosphate [cytosol] + H+ [cytosol] + K+ [cytosol] | several | 3.6.3.10, 3.6.3.12, 7.2.2.d | MYCSM_RS24765 or (MYCSM_RS24760 and MYCSM_RS24750) or MYCSM_RS24770 | -
FMN-dependent monooxygenase (taurine) | O2 + Taurine + FMNH2 → H2O + FMN + H+ + Sulfite + Aminoacetaldehyde | cytosol | 1.14.14.5 | MYCSM_RS17785 | -
sulfate-transporting ATPase | H2O [cytosol] + ATP [cytosol] + Sulfate [extracellular space] → ADP [cytosol] + Phosphate [cytosol] + Sulfate [cytosol] + H+ [cytosol] | several | 3.6.3.25 | MYCSM_RS19790 and MYCSM_RS19795 and MYCSM_RS30490 and MYCSM_RS19785 and MYCSM_RS19780 | -
ATP phosphohydrolase (ferric-ion-transporting) | H2O [cytosol] + ATP [cytosol] + fe3 [extracellular space] → ADP [cytosol] + Phosphate [cytosol] + H+ [cytosol] + fe3 [cytosol] | several | 3.6.3.30, 7.2.2.e | - | -
Mercury (Hg+2) ABC transporter | H2O [cytosol] + ATP [cytosol] + Hg2+ [cytosol] → ADP [cytosol] + Phosphate [cytosol] + H+ [cytosol] + Hg2+ [extracellular space] | several | - | MYCSM_RS30150 and MYCSM_RS23185 | -
FMNH2-dependent monooxygenase (ethanesulfonate) | O2 + FMNH2 + ethanesulfonate → H2O + FMN + H+ + Acetaldehyde + Sulfite | cytosol | - | MYCSM_RS17785 | -
thiosulfate transport via ABC system | H2O [cytosol] + ATP [cytosol] + H2S2O3 [extracellular space] → ADP [cytosol] + Phosphate [cytosol] + H+ [cytosol] + H2S2O3 [cytosol] | several | 3.6.3.25, 7.3.2.d | MYCSM_RS19795 or (MYCSM_RS19780 and MYCSM_RS30490) | -
FMNH2-dependent monooxygenase | O2 + FMNH2 + Isethionate → H2O + FMN + H+ + Sulfite + Glycolaldehyde | cytosol | 1.14.14.5 | MYCSM_RS17785 | -